Adenosylcobalamin biosynthesis in Mycobacterium sinensis

Class: Cofactor biosynthesis. Proteins placed by automatic annotation (unreviewed entries).

Sub-pathway: cob(II)yrinate a,c-diamide from precorrin-2 (aerobic route)
Step 9 of 10: hydrogenobyrinic acid a,c-diamide synthase (glutamine-hydrolyzing) (EC 6.3.5.9). Genes: cobB (JDM601_3169, F5Z3U1)
  hydrogenobyrinate + 2 L-glutamine + 2 ATP + 2 H2O = hydrogenobyrinate a,c-diamide + 2 L-glutamate + 2 ADP + 2 phosphate + 2 H(+) [RHEA:12544]

Sub-pathway: adenosylcobalamin from cob(II)yrinate a,c-diamide
Step 2 of 7: corrinoid adenosyltransferase (EC 2.5.1.17). Genes: JDM601_1312 (F5YWM5)
  2 cob(II)yrinate a,c diamide + reduced [electron-transfer flavoprotein] + 2 ATP = 2 adenosylcob(III)yrinate a,c-diamide + 2 triphosphate + oxidized [electron-transfer flavoprotein] + 3 H(+) [RHEA:11528]
  2 cob(II)alamin + reduced [electron-transfer flavoprotein] + 2 ATP = 2 adenosylcob(III)alamin + 2 triphosphate + oxidized [electron-transfer flavoprotein] + 3 H(+) [RHEA:28671]
Step 5 of 7: adenosylcobinamide-phosphate guanylyltransferase (EC 2.7.7.62); adenosylcobinamide kinase (EC 2.7.1.156). Genes: cobU (JDM601_0433, F5Z0P3)
  adenosylcob(III)inamide phosphate + GTP + H(+) = adenosylcob(III)inamide-GDP + diphosphate [RHEA:22712]
  adenosylcob(III)inamide + ATP = adenosylcob(III)inamide phosphate + ADP + H(+) [RHEA:15769]
  adenosylcob(III)inamide + GTP = adenosylcob(III)inamide phosphate + GDP + H(+) [RHEA:15765]
Step 7 of 7: adenosylcobinamide-GDP ribazoletransferase (EC 2.7.8.26). Genes: cobS (JDM601_1695, F5Z0Y0)
  alpha-ribazole + adenosylcob(III)inamide-GDP = adenosylcob(III)alamin + GMP + H(+) [RHEA:16049]
  alpha-ribazole 5'-phosphate + adenosylcob(III)inamide-GDP = adenosylcob(III)alamin 5'-phosphate + GMP + H(+) [RHEA:23560]

Not placed at a step:
Other members. Genes: cobH (JDM601_3163, F5Z3T5), cobI (JDM601_3164, F5Z3T6), cobM (JDM601_3165, F5Z3T7), cobL (JDM601_3166, F5Z3T8), cobD (JDM601_3170, F5Z3U2), cobK (JDM601_3176, F5Z3U9), cobQ1 (JDM601_3178, F5Z3V0)
